# Exopolysaccharide biosynthesis - Psychrobacillus sp. AK 1817
KEGG pathway psyh00543
Organism: Psychrobacillus sp. AK 1817 (Prokaryotes > Bacteria > Bacilli > Psychrobacillus)
Derived from the reference map by orthology, which does not show that the pathway is active here.
Class: Metabolism > Glycan biosynthesis and metabolism

Genes:
- cysE (D0S48_13035): serine O-acetyltransferase [K00640; EC 2.3.1.30]
- D0S48_07360: undecaprenyl/decaprenyl-phosphate alpha-N-acetylglucosaminyl 1-phosphate transferase [K02851; EC 2.7.8.33, 2.7.8.35]
